1D-myo-inositol hexakisphosphate biosynthesis III (Spirodela polyrrhiza)

Organism: Oryza rufipogon
Source: OrufipogonCyc enzyme list, placed on PMN pathways by enzyme name (computationally predicted pathway/genome database)

Identifier: PWY-4661
Synonyms: lipid-independent phytic acid biosynthesis; lipid-independent InsP6 biosynthesis; lipid-independent phytate biosynthesis; hexakisphosphate biosynthesis (lipid-independent); phytate biosynthesis
Pathway class: Phytate Biosynthesis
Linked pathways: myo-inositol -> myo-inositol biosynthesis
Evidence in the reference record: computational

Summary (from the reference record of this pathway):
General Information: Phytate (phytic acid) is the most abundant myo-inositol phosphate (hexakisphosphate) in plant cells. Phytate serves as a storage form of myo-inositol, phosphate and mineral nutrients for utilization during seed germination and seedling growth. It is deposited within single-membrane storage organelles referred to as protein bodies and is usually present as mixed complexes with minerals (K+, Mg2+, Ca2+, Fe2+, Zn2+) known as phytin [PMID 11590064, 8744268]. Up to 80% of the total seed phosphorus is stored in phytin [PMID 15700415]. Although phytate is found in large quantities in seeds, it is also present in other plant tissues and organs such as pollen, roots, tuber and turions (for review see [PMID 14568069]). The potential of phytate to form very stable complexes with mineral and proteins confers upon this molecule its notorious antinutritional properties. Humans and monogastric animals lack the hydrolytic phytases in their digestive tract. Therefore, the high concentrations of phytate in food grains and its ability to chelate mineral cations compromise mineral absorption. Undigested phytate in animal waste also contributes to eutrophication and environmental phosphorus pollution [PMID 11590064, 11906835]. Currently, little is known of the biosynthesis of phytate. There appears to be several routes of synthesis: a lipid-dependent route which uses Ins(1,4,5)P3 produced from phosphatidylinositol 4,5-biphosphate hydrolysis by phospholipase C, and a lipid-independent route relying on the phosphorylation of myo-inositol or Ins(3)P. This Pathway in Plants: To date the biosynthesis of phytate following this pathway has only been fully reported in the aquatic monocotyledonous plant Spirodela polyrhiza [PMID 8660287] and differs from that reported in the slime mould Dictyostelium discoideum (which goes via Ins(3,4,5)P3 instead of Ins(3,4,6)P3 in this pathway). The sequence of conversions from Ins(3)P1 to phytate has been evidenced by feeding radiolabeled inositol phosphates to Spirodela polyrhiza. No enzymes are available for this organism. Several enzymes have been characterized in maize where this pathway is likely to occur [PMID 15237968, 12586875, 15918884]. Ins(3)P1 can be obtained from two different routes: the conversion of glucose-6-phosphate or myo-inositol. The first reaction is performed by an Ins(3)P1 synthase (MIPS) [PMID 15237968]. The second reaction is catalyzed by a myo-inositol kinase [PMID 15918884]. The enzymes allowing the conversion of Ins(3)P1 to phytate in this pathway have not been characterized in great detail as yet. However a myo-inositol polyphosphate kinase has been detected in maize which phosphorylates Ins(3,4,5,6)P4. Unfortunately, the exact nature of the kinase activity of this enzyme is not yet know as the reaction product have not been characterized [PMID 12586875].

Steps:
1. D-glucopyranose 6-phosphate => 1D-myo-inositol 3-monophosphate (EC 5.5.1.4; MYO-INOSITOL-1-PHOSPHATE-SYNTHASE-RXN)
   enzyme: inositol-3-phosphate synthase, encoded by ORUFI10G08110, ORUFI03G06660
2. myo-inositol + ATP => H+ + 1D-myo-inositol 3-monophosphate + ADP (EC 2.7.1.64; MYO-INOSITOL-1-KINASE-RXN)
   enzyme: myo-inositol 3-kinase, encoded by ORUFI03G34800
3. 1D-myo-inositol 3-monophosphate + ATP => H+ + D-myo-inositol (3,4)-bisphosphate + ADP (RXN-7202)
   no enzyme is linked to this step in the database
   follows step 1
4. D-myo-inositol (3,4)-bisphosphate + ATP => H+ + D-myo-inositol (3,4,6)-trisphosphate + ADP (RXN-7203)
   no enzyme is linked to this step in the database
5. D-myo-inositol (3,4,6)-trisphosphate + ATP => H+ + D-myo-inositol (3,4,5,6)-tetrakisphosphate + ADP (RXN-7204)
   no enzyme is linked to this step in the database
6. D-myo-inositol (3,4,5,6)-tetrakisphosphate + ATP => H+ + D-myo-inositol 1,3,4,5,6-pentakisphosphate + ADP (EC 2.7.1.134; 2.7.1.134-RXN)
   enzyme: inositol-tetrakisphosphate 1-kinase, encoded by ORUFI09G17900, ORUFI02G16650, ORUFI10G00180, ORUFI10G20790, ORUFI03G09520, ORUFI03G33980
7. ATP + D-myo-inositol 1,3,4,5,6-pentakisphosphate => ADP + phytate + H+ (EC 2.7.1.158; RXN-7163)
   enzyme: inositol-1,3,4,5,6-pentakisphosphate 2-kinase, encoded by ORUFI04G29990

Genes (10): ORUFI10G08110, ORUFI03G06660, ORUFI03G34800, ORUFI09G17900, ORUFI02G16650, ORUFI10G00180, ORUFI10G20790, ORUFI03G09520, ORUFI03G33980, ORUFI04G29990
